Organism: Brachypodium distachyon
Source: BrachypodiumCyc table of 20230103 (computationally predicted pathway/genome database)

Reaction steps:
1. glycerone phosphate + D-glyceraldehyde 3-phosphate <=> β-D-fructofuranose 1,6-bisphosphate (EC 4.1.2.13)
   enzyme: fructose-bisphosphate aldolase, encoded by Bradi1g36260, Bradi2g01350, Bradi2g58050, Bradi4g24367
   follows step 9
2. β-D-fructofuranose 1,6-bisphosphate + H2O => β-D-fructofuranose 6-phosphate + phosphate (EC 3.1.3.11; location: periplasm (sensu Gram-negative Bacteria), cytosol)
   enzyme: fructose-1,6-bisphosphatase, encoded by Bradi1g31810, Bradi1g67020, Bradi2g24090, Bradi2g56030
3. β-D-fructofuranose 6-phosphate + D-glyceraldehyde 3-phosphate <=> D-erythrose 4-phosphate + D-xylulose 5-phosphate (EC 2.2.1.1)
   enzyme: transketolase, encoded by Bradi1g51670, Bradi5g07190
4. D-xylulose 5-phosphate <=> D-ribulose 5-phosphate (EC 5.1.3.1)
   enzyme: ribulose-phosphate 3-epimerase, encoded by Bradi1g73770, Bradi4g34610
   follows step 12
5. D-ribulose 5-phosphate + ATP => H+ + D-ribulose-1,5-bisphosphate + ADP (EC 2.7.1.19)
   enzyme: phosphoribulokinase, encoded by Bradi3g52400
   follows step 13
6. D-ribulose-1,5-bisphosphate + CO2 + H2O => 2 3-phospho-D-glycerate + 2 H+ (EC 4.1.1.39)
   enzyme: ribulose bisphosphate carboxylase, encoded by Bradi1g39206, Bradi2g13087, Bradi2g20985, Bradi3g26386, Bradi3g26391, Bradi3g27277, Bradi3g27325, Bradi4g08500, Bradi4g08800, Bradi5g04080
7. 3-phospho-D-glycerate + ATP <=> 3-phospho-D-glyceroyl phosphate + ADP (EC 2.7.2.3)
   enzyme: phosphoglycerate kinase, encoded by Bradi2g21120, Bradi3g05220, Bradi3g27600
8. 3-phospho-D-glyceroyl phosphate + NADPH + H+ => D-glyceraldehyde 3-phosphate + phosphate + NADP+ (EC 1.2.1.13)
   enzyme: glyceraldehyde-3-phosphate dehydrogenase, encoded by Bradi1g76470, Bradi5g12330
9. D-glyceraldehyde 3-phosphate <=> glycerone phosphate (EC 5.3.1.1)
   enzyme: triose-phosphate isomerase, encoded by Bradi2g03170, Bradi2g54650, Bradi4g36310
10. D-sedoheptulose 1,7-bisphosphate <=> glycerone phosphate + D-erythrose 4-phosphate (EC 4.1.2.13)
   no enzyme is linked to this step in the database
11. H2O + D-sedoheptulose 1,7-bisphosphate => D-sedoheptulose 7-phosphate + phosphate (EC 3.1.3.37)
   enzyme: sedoheptulose bisphosphatase, encoded by Bradi2g55150
12. D-sedoheptulose 7-phosphate + D-glyceraldehyde 3-phosphate <=> D-ribose 5-phosphate + D-xylulose 5-phosphate (EC 2.2.1.1)
   enzyme: transketolase, encoded by Bradi1g51670, Bradi5g07190
13. D-ribose 5-phosphate <=> D-ribulose 5-phosphate (EC 5.3.1.6)
   enzyme: ribose-5-phosphate isomerase, encoded by Bradi1g06750, Bradi1g55740, Bradi2g40570, Bradi5g05070

Genes (36): Bradi1g36260, Bradi2g01350, Bradi2g58050, Bradi4g24367, Bradi1g31810, Bradi1g67020, Bradi2g24090, Bradi2g56030, Bradi1g51670, Bradi5g07190, Bradi1g73770, Bradi4g34610, Bradi3g52400, Bradi1g39206, Bradi2g13087, Bradi2g20985, Bradi3g26386, Bradi3g26391, Bradi3g27277, Bradi3g27325, Bradi4g08500, Bradi4g08800, Bradi5g04080, Bradi2g21120, Bradi3g05220, Bradi3g27600, Bradi1g76470, Bradi5g12330, Bradi2g03170, Bradi2g54650, Bradi4g36310, Bradi2g55150, Bradi1g06750, Bradi1g55740, Bradi2g40570, Bradi5g05070

The pathway described above is: Calvin-Benson-Bassham cycle

Identifier: CALVIN-PWY
Synonyms: photosynthetic dark reactions; photosynthetic CO2 fixation; reductive pentose phosphate pathway; Calvin cycle; photosynthesis - dark reaction; carbon fixation; Calvin-Benson cycle
Pathway class: Autotrophic CO2 Fixation; Sugar Biosynthesis
Part of: oxygenic photosynthesis
Evidence in the reference record: computational

Summary (from the reference record of this pathway):
General Information: Rubisco (ribulose bisphosphate carboxylase/oxygenase) is a bifunctional enzyme that catalyzes both the carboxylation and oxygenation of D-ribulose-1,5-bisphosphate (RuBP). The carboxylation process is generally known as CO2 fixation (this pathway) whereas the oxygenation process is known as photorespiration (photorespiration). This pathway is the only pathway in plants that can catalyze the net fixation of CO2. Indeed, globally through the action of the metabolic process, three molecules CO2 are combined along with one Pi into a three-carbon sugar phosphate (D-glyceraldehyde 3-phosphate and glycerone phosphate, which interconvert and are also known as triose-P). This cycle occurs in the stroma of the chloroplasts. It is composed of 13 reactions catalyzed by 11 enzymes. The pathway has three distinct phases: (i) one of the major steps of the pathway is the carboxylation of RuBP by Rubisco into two molecules of 3-phospho-D-glycerate; (ii) the reduction of 3-phospho-D-glycerate into triose-P; and (iii) the regeneration of the primary acceptor RuBP. As a result, it takes three turns of the cycle to generate one net molecule of triose-P. This triose-P can have several fates: it can be used (i) to generate more RuBP (five turns of the cycle will generate an additional RuBP molecule if triose-P is reinvested); (ii) to produce starch in the chloroplast (see starch biosynthesis); (iii) to produce sucrose (see PWYQT-4428); or (iv) to be converted into 3-phospho-D-glycerate, thereby generating ATP and reductant [NAD(P)H] (Note: the latter two conversions occur in the cytosol and require triose-P to be exported from the chloroplast via the phosphate translocator in exchange from Pi from the cytosol). The Calvin cycle has many regulatory points of control, some of which are reviewed in. Three factors will be noted here that determine the rate of cycling of the pathway: (i) the rate of utilization of triose-P for the synthesis of carbohydrates and other compounds, (ii) light by way of the electron transport at the level of the redox regulation by the thioredoxin system, the modulation of enzymatic activity by NADPH and ATP, and changes in stromal pH and Mg2+; and (iii) the regulation of Rubisco by CO2 (of which the regulation by CPDQT-10 is an element; see CA1P biosynthesis).
